A KEGG organism pathway
Organism: Granulicatella adiacens (Prokaryotes > Bacteria > Bacilli > Granulicatella)
The steps and any description are KEGG's general ones. This genome's genes are matched to them by orthology.
Only part of this genome's gene assignments is listed here.

Reaction sequence 1:
1. Pantothenate => D-4'-Phosphopantothenate. ATP + Pantothenate <=> ADP + D-4'-Phosphopantothenate (R03018, EC 2.7.1.33). Catalysed by type I pantothenate kinase: coaA (K8O88_04300).
2. D-4'-Phosphopantothenate => (R)-4'-Phosphopantothenoyl-L-cysteine. CTP + D-4'-Phosphopantothenate + L-Cysteine <=> CMP + Diphosphate + (R)-4'-Phosphopantothenoyl-L-cysteine (R04231, EC 6.3.2.5). Catalysed by phosphopantothenoylcysteine decarboxylase / phosphopantothenate---cysteine ligase: coaBC (K8O88_07385).
3. (R)-4'-Phosphopantothenoyl-L-cysteine => Pantetheine 4'-phosphate. (R)-4'-Phosphopantothenoyl-L-cysteine <=> Pantetheine 4'-phosphate + CO2 (R03269, EC 4.1.1.36). Catalysed by phosphopantothenoylcysteine decarboxylase / phosphopantothenate---cysteine ligase: coaBC.
4. Pantetheine 4'-phosphate <=> Dephospho-CoA. ATP + Pantetheine 4'-phosphate <=> Diphosphate + Dephospho-CoA (R03035, EC 2.7.7.3). Catalysed by pantetheine-phosphate adenylyltransferase: coaD (K8O88_02700).
5. Dephospho-CoA => CoA. ATP + Dephospho-CoA <=> ADP + CoA (R00130, EC 2.7.1.24). Catalysed by dephospho-CoA kinase: coaE (K8O88_07330).

Further reactions:
  2-Dehydropantoate <=> (R)-Pantoate. (R)-Pantoate + NADP+ <=> 2-Dehydropantoate + NADPH + H+ (R02472, EC 1.1.1.169). Catalysed by 2-dehydropantoate 2-reductase: K8O88_02990, K8O88_06205.
  L-Valine <=> 3-Methyl-2-oxobutanoic acid. L-Valine + 2-Oxoglutarate <=> 3-Methyl-2-oxobutanoic acid + L-Glutamate (R01214, EC 2.6.1.42). Catalysed by branched-chain amino acid aminotransferase: K8O88_02305.
  CoA + Apo-[acyl-carrier protein] => Acyl-carrier protein + Adenosine 3',5'-bisphosphate. CoA + Apo-[acyl-carrier protein] <=> Adenosine 3',5'-bisphosphate + Acyl-carrier protein (R01625, EC 2.7.8.7). Catalysed by holo-[acyl-carrier protein] synthase: acpS (K8O88_06960).
  Pantetheine => Pantetheine 4'-phosphate. ATP + Pantetheine <=> ADP + Pantetheine 4'-phosphate (R02971, EC 2.7.1.33). Catalysed by type I pantothenate kinase: coaA.
  N-((R)-Pantothenoyl)-L-cysteine => (R)-4'-Phosphopantothenoyl-L-cysteine. ATP + N-((R)-Pantothenoyl)-L-cysteine <=> ADP + (R)-4'-Phosphopantothenoyl-L-cysteine (R04391, EC 2.7.1.33). Catalysed by type I pantothenate kinase: coaA.

This pathway is Pantothenate and CoA biosynthesis - Granulicatella adiacens.
KEGG pathway gad00770
Class: Metabolism > Metabolism of cofactors and vitamins

Modules complete in this genome:
  Coenzyme A biosynthesis, pantothenate => CoA (M00120)
